Organism: Daucus carota
Source: MapMan bin assignment (PLAZA 5.0)

Genes assigned to this bin (1):
- DCAR_000583

MapMan bin: Nutrient uptake > phosphorus assimilation > phosphate signalling > transcription factor (PHR1)
Identifier: 25.3.1.1
Parent bin: Nutrient uptake > phosphorus assimilation > phosphate signalling
